Organism: Ictidomys tridecemlineatus
Source: Rat Genome Database Pathway Ontology annotations
Evidence codes: ISO sequence orthology

Genes annotated directly (3):
- Esr1 (estrogen receptor 1): ISO PMID:22927406
- Esr2 (estrogen receptor 2): ISO PMID:22927406
- Gper1 (G protein-coupled estrogen receptor 1): ISO PMID:22927406

Pathway: bisphenol A response pathway
A pathway triggered by exposure to bisphenol A - a synthetic compound used in the production of plastics and certain resins. It mimics estrogen and has negative health effects with the early developmental stages being the more sensitive to its effects. It may be implicated in the etiology of several chronic diseases.
Identifier: PW:0001511
Parent terms: is a toxin and toxicant response pathway
